AGORA2 Sphingomonas paucimobilis HER1398: genome-scale metabolic model of Sphingomonas paucimobilis HER1398 (version 2.01)
AGORA2 reconstructs the metabolism of human-associated microbes: drafts from KBase/ModelSEED refined with the DEMETER pipeline (Heinken et al. 2023, PMID 36658342).

The model has 1340 reactions, 1228 metabolites and 667 genes. Metabolites by compartment: cytosol 1036, extracellular space 96, periplasm 96.

Subsystems (reactions, genes):
- Transport, periplasmatic: 199, 0
- Glycerophospholipid metabolism: 162, 24
- Fatty acid synthesis: 129, 27
- Exchange/demand reaction: 106, 106
- Nucleotide interconversion: 53, 36
- Valine, leucine, and isoleucine metabolism: 36, 25
- Cell wall biosynthesis: 31, 19
- Lipopolysaccharide biosynthesis: 30, 13
- Glycolysis/gluconeogenesis: 27, 31
- Citric acid cycle: 25, 18
- Folate metabolism: 24, 19
- Pentose phosphate pathway: 21, 20
- Arginine and proline metabolism: 19, 22
- Peptide metabolism: 18, 5
- NAD metabolism: 18, 20
- Histidine metabolism: 18, 26
- Methionine and cysteine metabolism: 17, 16
- Glycine, serine, alanine, and threonine metabolism: 17, 29
- Ubiquinone and other terpenoid-quinone biosynthesis: 16, 5
- Terpenoid backbone biosynthesis: 16, 8
- Aminosugar metabolism: 15, 27
- Pyruvate metabolism: 14, 16
- Pyrimidine catabolism: 14, 13
- Vitamin B12 metabolism: 13, 6
- CoA synthesis: 12, 8
- Tryptophan metabolism: 12, 13
- Pentose and glucuronate interconversions: 12, 15
- Reactions with no subsystem: 12, 12
- Phenylalanine metabolism: 12, 12
- Vitamin B6 metabolism: 11, 11
- Purine synthesis: 11, 12
- Alanine and aspartate metabolism: 11, 20
- Vitamin B2 metabolism: 11, 9
- Fructose and mannose metabolism: 11, 10
- Pyrimidine synthesis: 10, 17
- Lysine metabolism: 9, 10
- Butanoate metabolism: 9, 12
- Propanoate metabolism: 9, 12
- Thiamine metabolism: 9, 20
- Heme synthesis: 9, 9
- Tyrosine metabolism: 8, 12
- Purine catabolism: 8, 9
- Fatty acid oxidation: 8, 10
- Urea cycle: 8, 9
- Glutamate metabolism: 8, 10
- Starch and sucrose metabolism: 7, 3
- Glutathione metabolism: 6, 9
- Glyoxylate and dicarboxylate metabolism: 6, 7
- Sulfur metabolism: 5, 12
- Unassigned: 5, 4
- Beta-alanine metabolism: 4, 6
- Nucleotide salvage pathway: 4, 5
- Tetrahydrobiopterin metabolism: 4, 4
- Cholesterol metabolism: 4, 4
- Galactose metabolism: 4, 2
- Aminobenzoate degradation: 3, 5
- Biotin metabolism: 3, 4
- Naphthalene degradation: 3, 1
- ROS detoxification: 3, 11
- Polycyclic aromatic hydrocarbon degradation: 2, 1
- Ascorbate and aldarate metabolism: 2, 3
- Nucleotide sugar metabolism: 2, 4
- Plant polysaccharide degradation: 2, 1
- tRNA Charging: 2, 2
- Miscellaneous: 2, 5
- Squalene and cholesterol synthesis: 2, 2
- Nitrogen metabolism: 2, 1
- Others: 2, 5
- Selenoamino acid metabolism: 2, 2
- Transport, extracellular: 1, 0
- Drug metabolism: 1, 0
- Biosynthesis of siderophore group nonribosomal peptides: 1, 1
- Inositol phosphate metabolism: 1, 4
- Benzoate degradation: 1, 1
- Oxidative phosphorylation: 1, 2
- Vitamin A metabolism: 1, 1
- Lipoate metabolism: 1, 1
- Carbon fixation in photosynthetic organisms: 1, 1
- CoA catabolism: 1, 1
- Bile acid synthesis: 1, 1

Biomass reaction biomass275: 0.0030965 10-Formyltetrahydrofolate + 0.0030965 2-Demethylmenaquinone 8 + 0.0030965 5-Methyltetrahydrofolate + 0.0030965 acyl carrier protein + 0.025011 Peptidoglycan polymer (n subunits) + 0.0030965 Adenosylcobalamin + 0.42793 L-alanine + 0.0030965 S-Adenosyl-L-methionine + 0.2467 L-arginine + 0.20083 L-asparagine + 0.20083 L-aspartate + 40.1102 ATP + 0.0030965 calcium(2+) + 0.0030965 Chloride + 0.010648 cardiolipin (tetraoctadecanoyl, n-C18:0) + 0.010648 cardiolipin (14-methyl-hexadecanoyl, anteiso-C17) + 0.010648 cardiolipin (15-methyl-hexadecanoyl, iso-C17) + 0.0030965 Coenzyme A + 0.0030965 Co2+ + 0.025011 core oligosaccharide lipid A + 0.084104 CTP + 0.0030965 Cu2+ + 0.076146 L-cysteine + 0.018953 dATP + 0.013092 dCTP + 0.013092 dGTP + DNA replication + 0.02504 dTDP-L-rhamnose + 0.018953 dTTP + 0.0030965 Flavin adenine dinucleotide oxidized + 0.0030965 Fe2+ + 0.0030965 Fe3+ + 0.21909 L-glutamine + 0.21909 L-glutamate + 0.50987 Glycine + 0.0030965 Reduced glutathione + 0.13541 GTP + 35.5403 Water + 0.079264 L-histidine + 0.2418 L-isoleucine + 0.0030965 potassium + 0.02504 KDO(2)-lipid IV(A) with laurate + 0.37539 L-leucine + 0.28544 L-lysine + 0.1278 L-methionine + 0.0030965 magnesium + 0.0030965 Mn2+ + 0.0030965 Menaquinone 8 + 0.0030965 Nicotinamide adenine dinucleotide + 0.0030965 Nicotinamide adenine dinucleotide phosphate + 0.010648 phosphatidylethanolamine (dioctadecanoyl, n-C18:0) + 0.010648 Phosphatidylethanolamine (14-methyl-hexadecanoyl, anteiso-C17) + 0.010648 Phosphatidylethanolamine (15-methyl-hexadecanoyl, iso-C17) + 0.010648 Phosphatidylglycerol (dioctadecanoyl, n-C18:0) + 0.010648 Phosphatidylglycerol (14-methyl-hexadecanoyl, anteiso-C17) + 0.010648 Phosphatidylglycerol (15-methyl-hexadecanoyl, iso-C17) + 0.15452 L-phenylalanine + 0.0030965 Protoheme + 0.18435 L-proline + Protein biosynthesis + 0.0030965 Putrescine + 0.0030965 Pyridoxal 5-phosphate + 0.0030965 Ubiquinone-8 + 0.0030965 Riboflavin + RNA transcription + 0.17946 L-serine + 0.0030965 Siroheme + 0.0030965 sulfate + 0.0030965 Spermidine + 0.0030965 5,6,7,8-Tetrahydrofolate + 0.0030965 Thiamine diphosphate + 0.21107 L-threonine + 0.047202 L-tryptophan + 0.12068 L-tyrosine + 0.025011 Undecaprenyl diphosphate + 0.090832 UTP + 0.35223 L-valine + 0.0030965 Zinc => 0.025011 Peptidoglycan polymer (n-1 subunits) + 40 ADP + 0.0030965 apoprotein + Produced biomass + 0.0030965 Cobinamide + 0.0030965 5,6-Dimethylbenzimidazole + 40 proton + 39.9969 hydrogenphosphate + 0.48461 Diphosphate